A KEGG organism pathway
Organism: Legionella micdadei (Prokaryotes > Bacteria > other Gammaproteobacteria > Legionella)
The steps and any description are KEGG's general ones. This genome's genes are matched to them by orthology.

[Genes]
* vanX (LMI_0349): D-alanyl-D-alanine dipeptidase [K08641; EC 3.4.13.22]
* LMI_1375: D-alanyl-D-alanine dipeptidase (modular protein) [K08641; EC 3.4.13.22]
* ddl (LMI_0322): D-alanine--D-alanine ligase [K01921; EC 6.3.2.4]
* alr (LMI_2145): Alanine racemase [K01775; EC 5.1.1.1]
* murF (LMI_0316): UDP-N-acetylmuramoyl-tripeptide--D-alanyl-D-alanine ligase [K01929; EC 6.3.2.10]
* mraY (LMI_0317): Phospho-N-acetylmuramoyl-pentapeptide-transferase [K01000; EC 2.7.8.13]
* murG (LMI_2076): UDP-N-acetylglucosamine--N-acetylmuramyl-(pentapeptide) pyrophosphoryl-undecaprenol N-acetylglucosamine transferase [K02563; EC 2.4.1.227]

This pathway is Vancomycin resistance - Legionella micdadei.
KEGG pathway tmc01502
Class: Human Diseases > Drug resistance: antimicrobial
